Acetyl-CoA biosynthesis in Mycobacterium pseudokansasii

Class: Metabolic intermediate biosynthesis. Proteins placed by automatic annotation (unreviewed entries).

Sub-pathway: acetyl-CoA from acetate
Step 1 of 2: acetate kinase (EC 2.7.2.1). Genes: ackA (LAUMK142_00574, A0A498QK11)
  acetate + ATP = acetyl phosphate + ADP [RHEA:11352]
Step 2 of 2: phosphate acetyltransferase (EC 2.3.1.8). Genes: pta (LAUMK142_00573, A0A498QJP9)
  acetyl-CoA + phosphate = acetyl phosphate + CoA [RHEA:19521]
